Carotenoid biosynthesis - Mercurialis annua (annual mercury)
KEGG pathway mean00906
Organism: Mercurialis annua (annual mercury) (Eukaryotes > Plants > Eudicots > Spurge family)
The steps and any description are KEGG's general ones. This genome's genes are matched to them by orthology.
Only part of this genome's gene assignments is listed here.
Class: Metabolism > Metabolism of terpenoids and polyketides

## Lycopene biosynthesis, geranylgeranyl-PP => lycopene (module M00097, complete in this genome)
(1) Geranylgeranyl diphosphate => Prephytoene diphosphate. 2 Geranylgeranyl diphosphate <=> Diphosphate + Prephytoene diphosphate (R02065, EC 2.5.1.32). Catalysed by 15-cis-phytoene synthase: 126667182, 126677457.
(2) Prephytoene diphosphate => 15-cis-Phytoene. Prephytoene diphosphate <=> Diphosphate + 15-cis-Phytoene (R04218, EC 2.5.1.32). Catalysed by 15-cis-phytoene synthase: 126667182, 126677457.
(3) 15-cis-Phytoene => 15,9'-dicis-Phytofluene. 15-cis-Phytoene + Plastoquinone <=> 15,9'-dicis-Phytofluene + Plastoquinol (R09653, EC 1.3.5.5). Catalysed by 15-cis-phytoene desaturase: 126686395.
(4) 15,9'-dicis-Phytofluene => 9,15,9'-tricis-zeta-Carotene. 15,9'-dicis-Phytofluene + Plastoquinone <=> 9,15,9'-tricis-zeta-Carotene + Plastoquinol (R09654, EC 1.3.5.5). Catalysed by 15-cis-phytoene desaturase: 126686395.
(5) 9,15,9'-tricis-zeta-Carotene <=> 9,9'-dicis-zeta-Carotene (R09655, EC 5.2.1.12). Catalysed by zeta-carotene isomerase: 126654048.
(6) 9,9'-dicis-zeta-Carotene => 7,9,9'-tricis-Neurosporene. 9,9'-dicis-zeta-Carotene + Quinone <=> 7,9,9'-tricis-Neurosporene + Hydroquinone (R09656, EC 1.3.5.6). Catalysed by zeta-carotene desaturase: 126673260.
(7) 7,9,9'-tricis-Neurosporene => 7,9,7',9'-tetracis-Lycopene. 7,9,9'-tricis-Neurosporene + Quinone <=> 7,9,7',9'-tetracis-Lycopene + Hydroquinone (R09658, EC 1.3.5.6). Catalysed by zeta-carotene desaturase: 126673260.
(8) 7,9,7',9'-tetracis-Lycopene <=> Lycopene (R07512, EC 5.2.1.13). Catalysed by prolycopene isomerase: 126676727.
(9) From the product of step 2: 15-cis-Phytoene => all-trans-Phytofluene. Reaction R09692.
(10) all-trans-Phytofluene => all-trans-zeta-Carotene. all-trans-Phytofluene + Acceptor <=> all-trans-zeta-Carotene + Reduced acceptor (R04787, EC 1.3.5.5). Catalysed by 15-cis-phytoene desaturase: 126686395.
(11) all-trans-zeta-Carotene => all-trans-Neurosporene. all-trans-zeta-Carotene + Reduced acceptor + Oxygen <=> all-trans-Neurosporene + 2 H2O + Acceptor (R04798, EC 1.3.5.6). Catalysed by zeta-carotene desaturase: 126673260.
(12) all-trans-Neurosporene => Lycopene. all-trans-Neurosporene + Reduced acceptor + Oxygen <=> Lycopene + Acceptor + 2 H2O (R04800, EC 1.3.5.6). Catalysed by zeta-carotene desaturase: 126673260.

## Abscisic acid biosynthesis, plants, 9'-cis-neoxanthin/9-cis-violaxanthin => abscisic acid (module M00372, complete in this genome)
(1) 9'-cis-Neoxanthin => Xanthoxin. 9'-cis-Neoxanthin + Oxygen <=> Xanthoxin + C25-Allenic-apo-aldehyde (R06952, EC 1.13.11.51). Catalysed by 9-cis-epoxycarotenoid dioxygenase: 126666657, 126667371, 126682139, 126683488.
(2) New starting compound: 9-cis-Violaxanthin => Xanthoxin. 9-cis-Violaxanthin + Oxygen <=> Xanthoxin + C25-Epoxy-apo-aldehyde (R06953, EC 1.13.11.51). Catalysed by 9-cis-epoxycarotenoid dioxygenase: 126666657, 126667371, 126682139, 126683488.
(3) Xanthoxin => Abscisic aldehyde. Xanthoxin + NAD+ <=> Abscisic aldehyde + NADH + H+ (R06954, EC 1.1.1.288). Catalysed by xanthoxin dehydrogenase: 126682574.
(4) Abscisic aldehyde => Abscisate. Abscisic aldehyde + H2O + Oxygen <=> Abscisate + Hydrogen peroxide (R06957, EC 1.2.3.14). Catalysed by abscisic-aldehyde oxidase: 126657615, 126668440, 126686723.

## Lutein biosynthesis, plants, lycopene => lutein (module M01040, complete in this genome)
(1) Lycopene <=> delta-Carotene (R06963, EC 5.5.1.18). Catalysed by lycopene epsilon-cyclase: 126668279.
(2) delta-Carotene <=> alpha-Carotene (R06962, EC 5.5.1.19). Catalysed by lycopene beta-cyclase: 126678154.
(3) alpha-Carotene => Zeinoxanthin. alpha-Carotene + 2 Reduced ferredoxin + H+ + Oxygen <=> Zeinoxanthin + 2 Oxidized ferredoxin + H2O (R07530, EC 1.14.15.24, 1.14.-.-). Catalysed by beta-carotene 3-hydroxylase: 126675544, 126676786; beta-ring hydroxylase: 126672038.
(4) Zeinoxanthin => Lutein. Zeinoxanthin + [Reduced NADPH---hemoprotein reductase] + Oxygen <=> Lutein + [Oxidized NADPH---hemoprotein reductase] + H2O (R07531, EC 1.14.14.158). Catalysed by carotenoid epsilon hydroxylase: 126678007.

## Xanthophyll cycle (module M01046, complete in this genome)
(1) Violaxanthin => Antheraxanthin. Violaxanthin + Ascorbate <=> Antheraxanthin + Dehydroascorbate + H2O (R07178, EC 1.23.5.1). Catalysed by violaxanthin de-epoxidase: 126674855.
(2) Antheraxanthin => Zeaxanthin. Antheraxanthin + Ascorbate <=> Zeaxanthin + Dehydroascorbate + H2O (R07179, EC 1.23.5.1). Catalysed by violaxanthin de-epoxidase: 126674855.
(3) Zeaxanthin => Antheraxanthin. Zeaxanthin + 2 Reduced ferredoxin + 2 H+ + Oxygen <=> Antheraxanthin + 2 Oxidized ferredoxin + H2O (R06946, EC 1.14.15.21). Catalysed by zeaxanthin epoxidase: 126655766.
(4) Antheraxanthin => Violaxanthin. Antheraxanthin + 2 Reduced ferredoxin + 2 H+ + Oxygen <=> Violaxanthin + 2 Oxidized ferredoxin + H2O (R06947, EC 1.14.15.21). Catalysed by zeaxanthin epoxidase: 126655766.

## Zeaxanthin biosynthesis, lycopene => beta-carotene => zeaxanthin (module M01045, complete in this genome)
(1) Lycopene <=> gamma-Carotene (R05341, EC 5.5.1.19). Catalysed by lycopene beta-cyclase: 126678154.
(2) gamma-Carotene <=> beta-Carotene (R03824, EC 5.5.1.19). Catalysed by lycopene beta-cyclase: 126678154.
(3) beta-Carotene => beta-Cryptoxanthin. beta-Carotene + 2 Reduced ferredoxin + H+ + Oxygen <=> beta-Cryptoxanthin + 2 Oxidized ferredoxin + H2O (R07558, EC 1.14.15.24, 1.14.-.-). Catalysed by beta-carotene 3-hydroxylase: 126675544, 126676786; beta-ring hydroxylase: 126672038.
(4) beta-Cryptoxanthin => Zeaxanthin. beta-Cryptoxanthin + 2 Reduced ferredoxin + H+ + Oxygen <=> Zeaxanthin + 2 Oxidized ferredoxin + H2O (R07559, EC 1.14.15.24, 1.14.-.-). Catalysed by beta-carotene 3-hydroxylase: 126675544, 126676786; beta-ring hydroxylase: 126672038.

## Further reactions
* Canthaxanthin => Phoenicoxanthin. Canthaxanthin + 2 Reduced ferredoxin + H+ + Oxygen <=> Phoenicoxanthin + 2 Oxidized ferredoxin + H2O (R07568, EC 1.14.15.24). Catalysed by beta-carotene 3-hydroxylase: 126675544, 126676786.
* Phoenicoxanthin => Astaxanthin. Phoenicoxanthin + 2 Reduced ferredoxin + H+ + Oxygen <=> Astaxanthin + 2 Oxidized ferredoxin + H2O (R07572, EC 1.14.15.24). Catalysed by beta-carotene 3-hydroxylase: 126675544, 126676786.
* Prephytoene diphosphate => 15-cis-Phytoene. Prephytoene diphosphate <=> all-trans-Phytoene + Diphosphate (R07270, EC 2.5.1.32). Catalysed by 15-cis-phytoene synthase: 126667182, 126677457.
* 15-cis-Phytoene => all-trans-Phytofluene. all-trans-Phytoene + Acceptor <=> all-trans-Phytofluene + Reduced acceptor (R04786, EC 1.3.5.5). Catalysed by 15-cis-phytoene desaturase: 126686395.
* all-trans-Neurosporene <=> beta-Zeacarotene (R04801, EC 5.5.1.19). Catalysed by lycopene beta-cyclase: 126678154.
* beta-Zeacarotene <=> 7,8-Dihydro-beta-carotene (R07856, EC 5.5.1.19). Catalysed by lycopene beta-cyclase: 126678154.
* Abscisate => 8'-Hydroxyabscisate. Abscisate + [Reduced NADPH---hemoprotein reductase] + Oxygen <=> 8'-Hydroxyabscisate + [Oxidized NADPH---hemoprotein reductase] + H2O (R07202, EC 1.14.14.137). Catalysed by (+)-abscisic acid 8'-hydroxylase: 126654940, 126659743, 126661126, 126676805, 126686178.
* Abscisate => Abscisic acid glucose ester. Abscisate + UDP-glucose <=> Abscisic acid glucose ester + UDP (R07575, EC 2.4.1.263). Catalysed by abscisate beta-glucosyltransferase: 126660576.
* delta-Carotene <=> epsilon-Carotene (R07840, EC 5.5.1.18). Catalysed by lycopene epsilon-cyclase: 126668279.
* alpha-Carotene => alpha-Cryptoxanthin. alpha-Carotene + [Reduced NADPH---hemoprotein reductase] + Oxygen <=> alpha-Cryptoxanthin + [Oxidized NADPH---hemoprotein reductase] + H2O (R07850, EC 1.14.14.158). Catalysed by carotenoid epsilon hydroxylase: 126678007.
* alpha-Cryptoxanthin => Lutein. alpha-Cryptoxanthin + 2 Reduced ferredoxin + H+ + Oxygen <=> Lutein + 2 Oxidized ferredoxin + H2O (R07851, EC 1.14.15.24). Catalysed by beta-carotene 3-hydroxylase: 126675544, 126676786.
* beta-Carotene <=> 9-cis-beta-Carotene (R10282, EC 5.2.1.14). Catalysed by beta-carotene isomerase: 126687079.
* 9-cis-beta-Carotene => 9-cis-10'-Apo-beta-carotenal. 9-cis-beta-Carotene + Oxygen <=> 9-cis-10'-Apo-beta-carotenal + beta-Ionone (R10557, EC 1.13.11.68). Catalysed by 9-cis-beta-carotene 9',10'-cleaving dioxygenase: 126686210.
* 9-cis-10'-Apo-beta-carotenal => Carlactone. 9-cis-10'-Apo-beta-carotenal + 2 Oxygen <=> Carlactone + (2E,4E,6E)-7-Hydroxy-4-methylhepta-2,4,6-trienal (R10558, EC 1.13.11.69). Catalysed by carlactone synthase / all-trans-10'-apo-beta-carotenal 13,14-cleaving dioxygenase: 126659901.
* Carlactone <=> (11R)-Carlactonoic acid (R13560). Catalysed by carlactone C-19 oxidase: 126667880.
* (11R)-Carlactonoic acid => (11R)-Methyl carlactonoate. (11R)-Carlactonoic acid + S-Adenosyl-L-methionine <=> (11R)-Methyl carlactonoate + S-Adenosyl-L-homocysteine (R13561, EC 2.1.1.-). Catalysed by carlactonoate methyltransferase: 126676522.
* Echinenone => 3'-Hydroxyechinenone. Echinenone + 2 Reduced ferredoxin + H+ + Oxygen <=> 3'-Hydroxyechinenone + 2 Oxidized ferredoxin + H2O (R07561, EC 1.14.15.24). Catalysed by beta-carotene 3-hydroxylase: 126675544, 126676786.
* 3'-Hydroxyechinenone => Adonixanthin. 3'-Hydroxyechinenone + 2 Reduced ferredoxin + H+ + Oxygen <=> Adonixanthin + 2 Oxidized ferredoxin + H2O (R07569, EC 1.14.15.24). Catalysed by beta-carotene 3-hydroxylase: 126675544, 126676786.
* Echinenone => 3-Hydroxyechinenone. Echinenone + 2 Reduced ferredoxin + H+ + Oxygen <=> 3-Hydroxyechinenone + 2 Oxidized ferredoxin + H2O (R07562, EC 1.14.15.24). Catalysed by beta-carotene 3-hydroxylase: 126675544, 126676786.
* 3-Hydroxyechinenone => Adonixanthin. 3-Hydroxyechinenone + 2 Reduced ferredoxin + H+ + Oxygen <=> Adonixanthin + 2 Oxidized ferredoxin + H2O (R07570, EC 1.14.15.24). Catalysed by beta-carotene 3-hydroxylase: 126675544, 126676786.
* Violaxanthin <=> Capsorubin (R07320, EC 5.3.99.8). Catalysed by capsanthin/capsorubin synthase: 126661953.
* Antheraxanthin <=> Capsanthin (R07321, EC 5.3.99.8). Catalysed by capsanthin/capsorubin synthase: 126661953.

## Modules complete in this genome
* Abscisic acid biosynthesis, plants, 9'-cis-neoxanthin/9-cis-violaxanthin => abscisic acid (M00372)
* Lycopene biosynthesis, geranylgeranyl-PP => lycopene (M00097)
* Lutein biosynthesis, plants, lycopene => lutein (M01040)
* Xanthophyll cycle (M01046)
* Zeaxanthin biosynthesis, lycopene => beta-carotene => zeaxanthin (M01045)
